Pathway: Novobiocin biosynthesis - Prescottella equi
KEGG pathway req00401
Organism: Prescottella equi (Prokaryotes > Bacteria > Actinomycetota > Prescottella)
The steps and any description are KEGG's general ones. This genome's genes are matched to them by orthology.
Class: Metabolism > Biosynthesis of other secondary metabolites

Reactions
  L-Tyrosine <=> 3-(4-Hydroxyphenyl)pyruvate. L-Tyrosine + 2-Oxoglutarate <=> 3-(4-Hydroxyphenyl)pyruvate + L-Glutamate (R00734, EC 2.6.1.9). Catalysed by histidinol-phosphate aminotransferase: REQ_02620, hisC1 (REQ_26780), REQ_28780, hisC2 (REQ_41990).
  Prephenate => 3-(4-Hydroxyphenyl)pyruvate. Prephenate + NAD+ <=> 3-(4-Hydroxyphenyl)pyruvate + CO2 + NADH + H+ (R01728, EC 1.3.1.12). Catalysed by prephenate dehydrogenase: REQ_02960.
